Glyoxylate cycle in Streptomyces thermolilacinus SPC6

Class: Carbohydrate metabolism. Proteins placed by automatic annotation (unreviewed entries).

Sub-pathway: (S)-malate from isocitrate
Step 2 of 2: malate synthase (EC 2.3.3.9). Genes: J116_003680 (A0A1D3DN13)
  glyoxylate + acetyl-CoA + H2O = (S)-malate + CoA + H(+) [RHEA:18181]
